Organism: Mycoplasmopsis gallinarum. Proteins placed by automatic annotation (unreviewed entries).

Sub-pathway: D-glyceraldehyde 3-phosphate and acetaldehyde from 2-deoxy-alpha-D-ribose 1-phosphate
Step 2 of 2: deoxyribose-phosphate aldolase (EC 4.1.2.4). Genes: deoC (MGALLINA_00070, A0A168RRC8)
  2-deoxy-D-ribose 5-phosphate = D-glyceraldehyde 3-phosphate + acetaldehyde [RHEA:12821]

Pathway: 2-deoxy-D-ribose 1-phosphate degradation (carbohydrate degradation) in Mycoplasmopsis gallinarum.
